Organism: Secale cereale
Source: MapMan bin assignment (PLAZA 5.0)

Component LHCb1/2/3 (20):
GWHGASIY003991, GWHGASIY004646, GWHGASIY004649, GWHGASIY005125, GWHGASIY005129, GWHGASIY005130, GWHGASIY007779, GWHGASIY007782, GWHGASIY020161, GWHGASIY020162, GWHGASIY020163, GWHGASIY020764, GWHGASIY020765, GWHGASIY027469, GWHGASIY027831, GWHGASIY029226, GWHGASIY029238, GWHGASIY030883, GWHGASIY030884, GWHGASIY039126

Component LHCb4 (1):
GWHGASIY007795

Component LHCb5 (2):
GWHGASIY043222, GWHGASIY018811

Component LHCb6 (1):
GWHGASIY009138

Component LHCq (1):
GWHGASIY025796

MapMan bin: Photosynthesis > photophosphorylation > photosystem II > LHC-II complex
Identifier: 1.1.1.1
Parent bin: Photosynthesis > photophosphorylation > photosystem II
Child terms with annotated genes: Photosynthesis > photophosphorylation > photosystem II > LHC-II complex > component LHCb1/2/3 (20); Photosynthesis > photophosphorylation > photosystem II > LHC-II complex > component LHCb4 (1); Photosynthesis > photophosphorylation > photosystem II > LHC-II complex > component LHCb5 (2); Photosynthesis > photophosphorylation > photosystem II > LHC-II complex > component LHCb6 (1); Photosynthesis > photophosphorylation > photosystem II > LHC-II complex > component LHCq (1)
